KBase model GCF_001511815.1: Tryptophan metabolism
Organism: Streptomyces reticuli
6 reactions and 7 genes.
The model file names no subsystems; reactions are grouped by the subsystem or pathway that their identifiers have in BiGG, VMH, KEGG or MetaCyc, so a group may be only a fragment of its pathway.

1. L-Kynurenine,NADPH:oxygen oxidoreductase (3-hydroxylating), EC 1.14.13.9
   NADPH + O2 + H+ + L-Kynurenine -> H2O + NADP + 3-Hydroxy-L-kynurenine  (cytosol)
   Genes: TUE45_RS07730

2. 3-Hydroxy-L-kynurenine hydrolase, EC 3.7.1.3
   H2O + 3-Hydroxy-L-kynurenine -> L-Alanine + H+ + 3-Hydroxyanthranilate  (cytosol)
   Genes: TUE45_RS20255

3. L-Tryptophan decarboxy-lyase, EC 4.1.1.105, 4.1.1.28
   L-Tryptophan + H+ -> CO2 + Tryptamine  (cytosol)
   Genes: TUE45_RS01960

4. 3-(indol-3-yl)pyruvate carboxy-lyase [(2-indol-3-yl)acetaldehyde-forming], EC 4.1.1.43, 4.1.1.74
   H+ + Indolepyruvate -> CO2 + Indoleacetaldehyde  (cytosol)
   Genes: TUE45_RS01960

5. Indole-3-acetamide amidohydrolase, EC 3.5.1.4
   H2O + Indole-3-acetamide -> NH3 + Indoleacetate  (cytosol)
   Genes: TUE45_RS19355 and TUE45_RS34600 and TUE45_RS34585

6. L-tryptophan:oxygen 2,3-oxidoreductase (decyclizing), EC 1.13.11.11, 1.13.11.52
   O2 + L-Tryptophan -> N-Formylkynurenine  (cytosol)
   Genes: TUE45_RS20250

Genes: TUE45_RS20255, TUE45_RS07730, TUE45_RS01960, TUE45_RS19355, TUE45_RS34600, TUE45_RS34585, TUE45_RS20250